Organism: Mycolicibacterium peregrinum. Proteins placed by automatic annotation (unreviewed entries).

Sub-pathway: sn-glycerol 3-phosphate from glycerol
Step 1 of 1: glycerol kinase (EC 2.7.1.30). Genes: glpK (EJD98_15795, A0A4Z0HU43)
  glycerol + ATP = sn-glycerol 3-phosphate + ADP + H(+) [RHEA:21644]

Pathway: glycerol degradation via glycerol kinase pathway (polyol metabolism) in Mycolicibacterium peregrinum.
